# D-Amino acid metabolism - Selenomonas ruminantium subsp. lactilytica
KEGG pathway sri00470
Organism: Selenomonas ruminantium subsp. lactilytica (Prokaryotes > Bacteria > other Bacillota > Selenomonas)
Derived from the reference map by orthology, which does not show that the pathway is active here.
Class: Metabolism > Metabolism of other amino acids

[Reactions]
L-Alanine <=> D-Alanine (R00401, EC 5.1.1.1). Catalysed by alanine racemase: alr (SELR_26180).
D-Alanine => D-Alanyl-D-alanine. ATP + 2 D-Alanine <=> ADP + Orthophosphate + D-Alanyl-D-alanine (R01150, EC 6.3.2.4). Catalysed by D-alanine-D-alanine ligase: ddl (SELR_04210).
L-Aspartate <=> D-Aspartate (R00491, EC 5.1.1.13). Catalysed by aspartate racemase: racD (SELR_27620), racD (SELR_27950).
D-Glutamate => UDP-N-acetylmuramoyl-L-alanyl-D-glutamate. ATP + UDP-N-acetylmuramoyl-L-alanine + D-Glutamate <=> ADP + Orthophosphate + UDP-N-acetylmuramoyl-L-alanyl-D-glutamate (R02783, EC 6.3.2.9). Catalysed by UDP-N-acetylmuramoylalanine--D-glutamate ligase: murD (SELR_04180).
N-Acetyl-D-glutamate <=> N-Acetyl-L-glutamate (R13097, EC 5.1.1.25). Catalysed by L-Ala-D/L-Glu epimerase / N-acetyl-D-glutamate racemase: SELR_12310.
L-Glutamate <=> D-Glutamate (R00260, EC 5.1.1.3). Catalysed by glutamate racemase: murI (SELR_05040).
LL-2,6-Diaminoheptanedioate <=> meso-2,6-Diaminoheptanedioate (R02735, EC 5.1.1.7). Catalysed by diaminopimelate epimerase: dapF (SELR_15760).
meso-2,6-Diaminoheptanedioate => L-Lysine. meso-2,6-Diaminoheptanedioate <=> L-Lysine + CO2 (R00451, EC 4.1.1.20). Catalysed by diaminopimelate decarboxylase: SELR_17380, lysA (SELR_25540).

[Compounds on the reference map, across all species]
Pyruvate; L-Glutamate; 2-Oxoglutarate; Oxaloacetate; Glycine; L-Alanine; L-Lysine; L-Aspartate; L-Arginine; L-Glutamine; L-Serine; L-Methionine; L-Ornithine; L-Phenylalanine; Acetaldehyde; L-Cysteine; D-Alanine; Putrescine; L-Histidine; L-Proline; Phenylpyruvate; L-Threonine; D-Glutamate; D-Aspartate; 5-Aminopentanoate; 2,5-Dioxopentanoate; D-Ornithine; N-Acetyl-L-glutamate; LL-2,6-Diaminoheptanedioate; meso-2,6-Diaminoheptanedioate; UDP-N-acetylmuramoyl-L-alanyl-D-glutamate; D-Lysine; D-Serine; D-Proline; D-Arginine; D-Cysteine; D-Glutamine; D-Threonine; D-Methionine; D-Alanyl-D-alanine; 5-Amino-2-oxopentanoic acid; Hydroxyproline; 4-Methylthio-2-oxobutanoic acid; Bacitracin; Cadaverine; D-Lombricine; 5-Oxo-D-proline; D-Phenylalanine; N-Phospho-D-lombricine; 6-Amino-2-oxohexanoate; 2-Amino-4-oxopentanoic acid; cis-4-Hydroxy-D-proline; 1-Pyrroline-2-carboxylate; 5-Guanidino-2-oxopentanoate; 5-D-Glutamyl-D-glutamyl-peptide; (2R,4S)-2,4-Diaminopentanoate; O-D-Alanyl-poly(ribitol phosphate); 1-Pyrroline-4-hydroxy-2-carboxylate; D-Alanyl-alanyl-poly(glycerolphosphate); (2R,5S)-2,5-Diaminohexanoate; N-Acetyl-D-phenylalanine; 2-Amino-5-oxohexanoate; Linatine; 2-Oxo-4-hydroxy-5-aminovalerate; Pyrrole-2-carboxylate; D-Histidine; Staphylopine; (2S)-2-Amino-4-{[(1R)-1-carboxy-2-(1H-imidazol-4-yl)ethyl]amino}butanoate; N-Acetyl-D-glutamate

[Related pathways]
Glycolysis / Gluconeogenesis; Citrate cycle (TCA cycle); Alanine, aspartate and glutamate metabolism; Glycine, serine and threonine metabolism; Cysteine and methionine metabolism; Lysine biosynthesis; Arginine and proline metabolism; Histidine metabolism; Phenylalanine metabolism; Peptidoglycan biosynthesis; Pyruvate metabolism
